# Galactose metabolism - Clostridium kluyveri DSM 555
KEGG pathway ckl00052
Organism: Clostridium kluyveri DSM 555 (Prokaryotes > Bacteria > Clostridia > Clostridium)
Genes are placed on KEGG's reference pathway by orthology. The organism may not use every step.
Class: Metabolism > Carbohydrate metabolism

[UDP-Galf biosynthesis, UDP-Glc => UDP-Galf (module M01004, complete in this genome)]
1. UDP-glucose <=> UDP-alpha-D-galactose (R00291, EC 5.1.3.2). Catalysed by UDP-glucose 4-epimerase: galE (CKL_1547).
2. UDP-alpha-D-galactose <=> UDP-alpha-D-galactofuranose (R00505, EC 5.4.99.9). Catalysed by UDP-galactopyranose mutase: glf (CKL_3625).

[Further reactions]
D-Tagatose 6-phosphate <=> D-Tagatose 1,6-bisphosphate. D-Tagatose 6-phosphate + ATP <=> D-Tagatose 1,6-bisphosphate + ADP (R03236, EC 2.7.1.11). Catalysed by 6-phosphofructokinase 1: pfk1 (CKL_3559).
D-Tagatose 6-phosphate <=> D-Tagatose 1,6-bisphosphate. CTP + D-Tagatose 6-phosphate <=> CDP + D-Tagatose 1,6-bisphosphate (R03237, EC 2.7.1.11). Catalysed by 6-phosphofructokinase 1: pfk1.
D-Tagatose 6-phosphate <=> D-Tagatose 1,6-bisphosphate. UTP + D-Tagatose 6-phosphate <=> UDP + D-Tagatose 1,6-bisphosphate (R03238, EC 2.7.1.11). Catalysed by 6-phosphofructokinase 1: pfk1.
D-Tagatose 6-phosphate <=> D-Tagatose 1,6-bisphosphate. ITP + D-Tagatose 6-phosphate <=> IDP + D-Tagatose 1,6-bisphosphate (R03239, EC 2.7.1.11). Catalysed by 6-phosphofructokinase 1: pfk1.
alpha-D-Glucose <=> alpha-D-Glucose 6-phosphate. ATP + alpha-D-Glucose <=> ADP + alpha-D-Glucose 6-phosphate (R01786, EC 2.7.1.2). Catalysed by glucokinase: CKL_1597.
Sucrose => D-Glucose + D-Fructose. Sucrose + H2O <=> D-Fructose + D-Glucose (R00801, EC 3.2.1.20). Catalysed by alpha-glucosidase: malL (CKL_1598).
D-Glucose 1-phosphate <=> UDP-glucose. UTP + D-Glucose 1-phosphate <=> Diphosphate + UDP-glucose (R00289, EC 2.7.7.9). Catalysed by UTP--glucose-1-phosphate uridylyltransferase: galU (CKL_3178), CKL_3363.
D-Glucose 1-phosphate <=> alpha-D-Glucose 6-phosphate (R00959, EC 5.4.2.2). Catalysed by phosphoglucomutase: pgm2 (CKL_3180).

[Modules complete in this genome]
UDP-Galf biosynthesis, UDP-Glc => UDP-Galf (M01004)
